Riboflavin biosynthesis in Actinomyces ruminicola

Class: Cofactor biosynthesis. Proteins placed by automatic annotation (unreviewed entries).

Sub-pathway: 2-hydroxy-3-oxobutyl phosphate from D-ribulose 5-phosphate
Step 1 of 1: 3,4-dihydroxy-2-butanone-4-phosphate synthase (EC 4.1.99.12); GTP cyclohydrolase II (EC 3.5.4.25). Genes: ribBA (SAMN05216355_1246, A0A1H0F9N6)
  D-ribulose 5-phosphate = (2S)-2-hydroxy-3-oxobutyl phosphate + formate + H(+) [RHEA:18457]
  GTP + 4 H2O = 2,5-diamino-6-hydroxy-4-(5-phosphoribosylamino)-pyrimidine + formate + 2 phosphate + 3 H(+) [RHEA:23704]

Sub-pathway: 5-amino-6-(D-ribitylamino)uracil from GTP
Step 2 of 4: diaminohydroxyphosphoribosylaminopyrimidine deaminase (EC 3.5.4.26); 5-amino-6-(5-phosphoribosylamino)uracil reductase (EC 1.1.1.193). Genes: SAMN05216355_1244 (A0A1H0F9M3)
  2,5-diamino-6-hydroxy-4-(5-phosphoribosylamino)-pyrimidine + H2O + H(+) = 5-amino-6-(5-phospho-D-ribosylamino)uracil + NH4(+) [RHEA:21868]
  5-amino-6-(5-phospho-D-ribitylamino)uracil + NADP(+) = 5-amino-6-(5-phospho-D-ribosylamino)uracil + NADPH + H(+) [RHEA:17845]

Sub-pathway: riboflavin from 2-hydroxy-3-oxobutyl phosphate and 5-amino-6-(D-ribitylamino)uracil
Step 1 of 2: 6,7-dimethyl-8-ribityllumazine synthase (EC 2.5.1.78). Genes: ribH (SAMN05216355_1247, A0A1H0F9T3)
  (2S)-2-hydroxy-3-oxobutyl phosphate + 5-amino-6-(D-ribitylamino)uracil = 6,7-dimethyl-8-(1-D-ribityl)lumazine + phosphate + 2 H2O + H(+) [RHEA:26152]
